Protoporphyrin-IX biosynthesis in Pontivivens marinum

Class: Porphyrin-containing compound metabolism. Proteins placed by automatic annotation (unreviewed entries).

Sub-pathway: 5-aminolevulinate from glycine
Step 1 of 1: 5-aminolevulinate synthase (EC 2.3.1.37). Genes: SAMN06273572_101534 (A0A2C9CMS2)
  succinyl-CoA + glycine + H(+) = 5-aminolevulinate + CO2 + CoA [RHEA:12921]

Sub-pathway: coproporphyrinogen-III from 5-aminolevulinate
Step 1 of 4: porphobilinogen synthase (EC 4.2.1.24). Genes: SAMN06273572_102373 (A0A2C9CR98)
  2 5-aminolevulinate = porphobilinogen + 2 H2O + H(+) [RHEA:24064]
Step 2 of 4: hydroxymethylbilane synthase (EC 2.5.1.61). Genes: hemC (SAMN06273572_105214, A0A2C9CUB2)
  4 porphobilinogen + H2O = hydroxymethylbilane + 4 NH4(+) [RHEA:13185]
Step 4 of 4: uroporphyrinogen decarboxylase (EC 4.1.1.37). Genes: hemE (SAMN06273572_101535, A0A2C9CN96)
  uroporphyrinogen III + 4 H(+) = coproporphyrinogen III + 4 CO2 [RHEA:19865]

Sub-pathway: protoporphyrinogen-IX from coproporphyrinogen-III (AdoMet route)
Step 1 of 1: coproporphyrinogen dehydrogenase (EC 1.3.98.3). Genes: SAMN06273572_102515 (A0A2C9CRG1)
  coproporphyrinogen III + 2 S-adenosyl-L-methionine = protoporphyrinogen IX + 2 5'-deoxyadenosine + 2 L-methionine + 2 CO2 [RHEA:15425]

Sub-pathway: protoporphyrin-IX from protoporphyrinogen-IX
Step 1 of 1. Genes: SAMN06273572_1011123 (A0A2C9CPW9)
  protoporphyrinogen IX + 3 A = protoporphyrin IX + 3 AH2 [RHEA:62000]
